Gluconeogenesis in Nitrosomonas marina

Class: Carbohydrate biosynthesis. Proteins placed by automatic annotation (unreviewed entries).

Member: pyruvate, water dikinase (EC 2.7.9.2). Genes: SAMN05216326_11836 (A0A1I0D512)
  pyruvate + ATP + H2O = phosphoenolpyruvate + AMP + phosphate + 2 H(+) [RHEA:11364]
Member: glucose-6-phosphate isomerase (EC 5.3.1.9). Genes: pgi (SAMN05216326_10728, A0A1I0AFF3)
  alpha-D-glucose 6-phosphate = beta-D-fructose 6-phosphate [RHEA:11816]
Member: triose-phosphate isomerase (EC 5.3.1.1). Genes: tpiA (SAMN05216326_1075, A0A1I0AE70)
  D-glyceraldehyde 3-phosphate = dihydroxyacetone phosphate [RHEA:18585]
